Pathway: Nitrotoluene degradation - Sideroxyarcus emersonii
KEGG pathway seme00633
Organism: Sideroxyarcus emersonii (Prokaryotes > Bacteria > Betaproteobacteria > Sideroxyarcus)
Derived from the reference map by orthology, which does not show that the pathway is active here.
Class: Metabolism > Xenobiotics biodegradation and metabolism

## Reactions
- Trinitrotoluene => 4-Hydroxylamino-2,6-dinitrotoluene. Trinitrotoluene + 2 NADPH + 2 H+ <=> 4-Hydroxylamino-2,6-dinitrotoluene + 2 NADP+ + H2O (R08014, EC 1.-.-.-). Catalysed by N-ethylmaleimide reductase: MIZ01_1138.
- 2,4-Diamino-6-nitrotoluene <=> 2,4-Diamino-6-hydroxylaminotoluene (R08034, EC 1.12.99.6, 1.2.7.1). Catalysed by pyruvate ferredoxin oxidoreductase alpha subunit: MIZ01_0748; pyruvate ferredoxin oxidoreductase beta subunit: MIZ01_0749; pyruvate ferredoxin oxidoreductase gamma subunit: MIZ01_0747; hydrogenase large subunit: MIZ01_1340; hydrogenase small subunit: MIZ01_1337; uptake hydrogenase large subunit: MIZ01_2163.
- 2,4-Diamino-6-hydroxylaminotoluene <=> 2,4,6-Triaminotoluene (R08035, EC 1.8.1.22). Catalysed by dissimilatory sulfite reductase alpha subunit: MIZ01_1476; dissimilatory sulfite reductase beta subunit: MIZ01_1475; dissimilatory sulfite reductase flavoprotein subunit: MIZ01_1468.
- Trinitrotoluene => 4-Hydroxylamino-2,6-dinitrotoluene. Trinitrotoluene + 2 NADH + 2 H+ <=> 4-Hydroxylamino-2,6-dinitrotoluene + 2 NAD+ + H2O (R08017, EC 1.-.-.-). Catalysed by N-ethylmaleimide reductase: MIZ01_1138.
- Trinitrotoluene => 2-Hydroxylamino-4,6-dinitrotoluene. Trinitrotoluene + 2 NADH + 2 H+ <=> 2-Hydroxylamino-4,6-dinitrotoluene + 2 NAD+ + H2O (R08042, EC 1.-.-.-). Catalysed by N-ethylmaleimide reductase: MIZ01_1138.

## Compounds on the reference map, across all species
4-Cresol; (S)-Methylmalonate semialdehyde; 2,4-Dinitrotoluene; 2,4-Diaminotoluene; Trinitrotoluene; 4-Hydroxylamino-2,6-dinitrotoluene; 2-Hydroxylamino-4,6-dinitrotoluene; 4-Amino-2,6-dinitrotoluene; 2-Amino-4,6-dinitrotoluene; 2,4-Diamino-6-nitrotoluene; 2,6-Diamino-4-nitrotoluene; 2-Amino-4-nitrotoluene; 2,4-Diamino-6-hydroxylaminotoluene; 2,4,6-Triaminotoluene; 2,4,6-Trihydroxytoluene; 2,4-Dihydroxylamino-6-nitrotoluene; 4-Amino-2-hydroxylamino-6-nitrotoluene; 4,4',6,6'-Tetranitro-2,2'-azoxytoluene; 2,4',6,6'-Tetranitro-2',4-azoxytoluene; 2,2',6,6'-Tetranitro-4,4'-azoxytoluene; 2-Amino-5-hydroxyl-4-hydroxylamino-6-nitrotoluene; 4-Acetamido-2-amino-6-nitrotoluene; 4-Methyl-5-nitrocatechol; 2-Hydroxy-5-methylquinone; 2,4,5-Trihydroxytoluene; cis,cis-2,4-Dihydroxy-5-methyl-6-oxo-2,4-hexadienoate; 4-Amino-2-nitrotoluene

## Related pathways
- Valine, leucine and isoleucine degradation
